Organism: Enterococcus quebecensis. Proteins placed by automatic annotation (unreviewed entries).

Sub-pathway: L-cysteine from L-serine
Step 1 of 2: serine O-acetyltransferase (EC 2.3.1.30). Genes: BCR23_07255 (A0A1E5GTD1)
  L-serine + acetyl-CoA = O-acetyl-L-serine + CoA [RHEA:24560]
Step 2 of 2: cysteine synthase (EC 2.5.1.47). Genes: BCR23_11700 (A0A1E5GQN9)
  O-acetyl-L-serine + hydrogen sulfide = L-cysteine + acetate [RHEA:14829]

Pathway: L-cysteine biosynthesis (amino-acid biosynthesis) in Enterococcus quebecensis.
